# Base excision repair - Tepidanaerobacter acetatoxydans Re1
KEGG pathway tep03410
Organism: Tepidanaerobacter acetatoxydans Re1 (Prokaryotes > Bacteria > Clostridia > Tepidanaerobacter)
Projected from a reference pathway through KEGG orthologs, so not all of it need apply to this organism.
Only part of this genome's gene assignments is listed here.
Class: Genetic Information Processing > Replication and repair

[Genes]
TepRe1_1612: DNA polymerase I [K02335; EC 2.7.7.7]
TepRe1_0685: DNA-(apurinic or apyrimidinic site) lyase [K03660; EC 3.2.2.-, 4.2.99.18]
TepRe1_1442: single-stranded-DNA-specific exonuclease RecJ [K07462; EC 3.1.-.-]
